Tricarboxylic acid cycle in Alkalicella caledoniensis

Class: Carbohydrate metabolism. Proteins placed by automatic annotation (unreviewed entries).

Sub-pathway: (S)-malate from fumarate
Step 1 of 1: fumarate hydratase (EC 4.2.1.2). Genes: fumC (HYG86_10240, A0A7G9W8U9)
  (S)-malate = fumarate + H2O [RHEA:12460]
